Organism: Phytopseudomonas punonensis. Proteins placed by automatic annotation (unreviewed entries).

Member: phosphatidylglycerol--prolipoprotein diacylglyceryl transferase (EC 2.5.1.145). Genes: lgt (SAMN05216288_1744, A0A1M7A0T2)
  L-cysteinyl-[prolipoprotein] + a 1,2-diacyl-sn-glycero-3-phospho-(1'-sn-glycerol) = an S-1,2-diacyl-sn-glyceryl-L-cysteinyl-[prolipoprotein] + sn-glycerol 1-phosphate + H(+) [RHEA:56712]

Pathway: lipoprotein biosynthesis (diacylglyceryl transfer) (protein modification) in Phytopseudomonas punonensis.
